Tyrosine metabolism in Lachnospiraceae nov ERR1204044
Subsystem of AGORA2 Lachnospiraceae nov ERR1204044, a genome-scale metabolic model of Lachnospiraceae nov ERR1204044, version 2.01. It holds 3 reactions and 4 genes.
Reactions are grouped by the subsystem they have in other AGORA2 strains.

1. prephenate dehydrogenase (PPND), EC 1.3.1.12
   NAD+ + Prephenate → 3-(4-hydroxyphenyl)pyruvate + CO2 + NADH  (cytoplasm)
   Genes: ERR1204044.contigs.RAST.CDS.3083

2. Tyrosine Transaminase (TYRTA), EC 2.6.1.1, 2.6.1.5, 2.6.1.57, 2.6.1.9
   2-Oxoglutarate + L-tyrosine ⇌ 3-(4-hydroxyphenyl)pyruvate + L-glutamate  (cytoplasm)
   Genes: ERR1204044.contigs.RAST.CDS.1733 or ERR1204044.contigs.RAST.CDS.1292 or ERR1204044.contigs.RAST.CDS.1292 or (unknown gene and ERR1204044.contigs.RAST.CDS.144)

3. PrephenateNADP+ oxidoreductase(decarboxylating) (PPND2), EC 1.3.1.13
   NADP+ + Prephenate → 3-(4-hydroxyphenyl)pyruvate + CO2 + NADPH  (cytoplasm)
   Genes: ERR1204044.contigs.RAST.CDS.3083